Organism: Actinidia rufa. Proteins placed by automatic annotation (unreviewed entries).

Member: trehalose-phosphatase (EC 3.1.3.12). Genes: Acr_00g0021120 (A0A7J0DDI8), Acr_01g0000710 (A0A7J0E1V7), Acr_03g0000520 (A0A7J0E9Y6), Acr_03g0010800 (A0A7J0EDN6), Acr_03g0008710 (A0A7J0EEN3), Acr_04g0005570 (A0A7J0EIS5), Acr_09g0004930 (A0A7J0F7Z4), Acr_11g0017390 (A0A7J0FFP1), Acr_15g0005470 (A0A7J0FVH8), Acr_18g0011490 (A0A7J0G873), Acr_21g0006350 (A0A7J0GGV5), Acr_25g0009140 (A0A7J0H091)
  alpha,alpha-trehalose 6-phosphate + H2O = alpha,alpha-trehalose + phosphate [RHEA:23420]

Pathway: trehalose biosynthesis (glycan biosynthesis) in Actinidia rufa.
